Phospholipid metabolism in Photobacterium lipolyticum

Class: Lipid metabolism. Proteins placed by automatic annotation (unreviewed entries).

Member: acyl phosphate:glycerol-3-phosphate acyltransferase (EC 2.3.1.275). Genes: plsY (C9I89_18370, A0A2T3MTK5)
  an acyl phosphate + sn-glycerol 3-phosphate = a 1-acyl-sn-glycero-3-phosphate + phosphate [RHEA:34075]
Member: phosphate acyltransferase (EC 2.3.1.274). Genes: plsX (C9I89_20325, A0A2T3MSP9)
  a fatty acyl-[ACP] + phosphate = an acyl phosphate + holo-[ACP] [RHEA:42292]
